mmsyn_V5_bmb_sw_exnh3_15 (BeeAnka/EFMlrs): Cofactor and Prosthetic Group Biosynthesis
Organism: synthetic bacterium JCVI-Syn3A
4 reactions and 3 genes.
The model file names no subsystems; reactions are grouped by the subsystem or pathway that their identifiers have in BiGG, VMH, KEGG or MetaCyc, so a group may be only a fragment of its pathway.

1. Glutamyl-tRNA synthetase (GLUTRS), EC 6.1.1, 6.1.1.17, 6.1.1.24
   ATP + L-Glutamate + tRNA(Glu) → AMP + L-Glutamyl-tRNA(Glu) + Diphosphate  (cytosol)
   Genes: MMSYN1_0126

2. NAD kinase (NADK), EC 2.7.1.23
   ATP + NAD+ → ADP + H+ + NADP+  (cytosol)
   Genes: MMSYN1_0259

3. Riboflavin kinase (RBFK), EC 2.7.1.26
   ATP + Riboflavin → ADP + FMN + H+  (cytosol)
   Genes: MMSYN1_0291

4. FMN adenylyltransferase (FMNAT), EC 2.7.7.2
   ATP + FMN + H+ → FAD + Diphosphate  (cytosol)
   Genes: MMSYN1_0291